Organism: Musa acuminata
Source: MapMan bin assignment (PLAZA 5.0)

Genes assigned to this bin (1):
- Ma08_g15190

MapMan bin: Vesicle trafficking > post-Golgi trafficking > clathrin coated vesicle (CCV) machinery > AP-2 cargo adaptor complex > small subunit sigma (AP2S)
Identifier: 22.3.1.3.4
Parent bin: Vesicle trafficking > post-Golgi trafficking > clathrin coated vesicle (CCV) machinery > AP-2 cargo adaptor complex
